Organism: Homo sapiens

Predicted complexes listed under this subunit:
DENND3, [this subunit], CBR1, GCA [hu.MAP]
[this subunit], CBR1 [hu.MAP, hu.MAP2, hu.MAP3]
[this subunit], CYP2E1, ANXA4, CBR1, TMEM135, SMPD3 [hu.MAP3]

Subunit: CBR3